L-lysine degradation via saccharopine pathway in Acidihalobacter yilgarnensis

Class: Amino-acid degradation. Proteins placed by automatic annotation (unreviewed entries).

Sub-pathway: glutaryl-CoA from L-lysine
Step 6 of 6: dihydrolipoyllysine-residue succinyltransferase (EC 2.3.1.61). Genes: BI364_00220 (A0A1D8IJN1)
  N(6)-[(R)-dihydrolipoyl]-L-lysyl-[protein] + succinyl-CoA = N(6)-[(R)-S(8)-succinyldihydrolipoyl]-L-lysyl-[protein] + CoA [RHEA:15213]
